Organism: Candidatus Planktophila limnetica. Proteins placed by automatic annotation (unreviewed entries).

Sub-pathway: D-glyceraldehyde 3-phosphate and beta-D-fructose 6-phosphate from D-ribose 5-phosphate and D-xylulose 5-phosphate (non-oxidative stage)
Step 2 of 3: transaldolase (EC 2.2.1.2). Genes: tal (PHILAsVB114_03825, A0A249LFA4)
  D-sedoheptulose 7-phosphate + D-glyceraldehyde 3-phosphate = D-erythrose 4-phosphate + beta-D-fructose 6-phosphate [RHEA:17053]

Pathway: pentose phosphate pathway (carbohydrate degradation) in Candidatus Planktophila limnetica.
